Purine nucleoside salvage in Fulvivirga imtechensis AK7

Class: Purine metabolism. Proteins placed by automatic annotation (unreviewed entries).

Other members. Genes: C900_04572 (L8JQV7)
